One subsystem of AGORA2 Gemella morbillorum M424, a genome-scale metabolic model of Gemella morbillorum M424, version 2.01: 3 reactions and 3 genes.
Reactions are grouped by the subsystem they have in other AGORA2 strains.

reaction | equation | compartment | EC | gene rule | PMID
Lysine biosynthesis AAA pathway 2/AcetylCoA to Lysine | N2-Acetyl-L-aminoadipyl-delta-phosphate + NADPH => N2-Acetyl-L-aminoadipate semialdehyde + NADP+ + phosphate | cytoplasm | - | g.2334.peg.1371 | -
Acetyl-L,L-diaminopimelate aminotransferase | 2-Oxoglutarate + N6-Acetyl-LL-2,6-diaminoheptanedioate <=> N Acetyl L 2 amino 6 oxopimelate + L-glutamate | cytoplasm | 2.6.1.- | 562982.3.1485.peg | -
diaminopimelate decarboxylase | meso-2,6-Diaminoheptanedioate + H+ => CO2 + L-lysine | cytoplasm | 4.1.1.20 | 562982.3.470_21.peg | -

Genes: g.2334.peg.1371, 562982.3.1485.peg, 562982.3.470_21.peg

Subsystem: Lysine metabolism